ornithine-citrulline shuttle

Organism: Zea mays B97
Source: MaizeGDB_E2P2_B97 E2P2 pathway table (computationally predicted pathway/genome database)

Reactions in order:
1. ammonium + L-glutamate + ATP => H+ + L-glutamine + ADP + phosphate (EC 6.3.1.2; GLUTAMINESYN-RXN)
   enzyme: glutamine synthetase, encoded by Zm00018ab009410, Zm00018ab049330, Zm00018ab057240, Zm00018ab197640, Zm00018ab263830, Zm00018ab418540, Zm00018ab454060
2. 2 ATP + L-glutamine + hydrogen carbonate + H2O => L-glutamate + carbamoyl phosphate + 2 ADP + phosphate + 2 H+ (EC 6.3.5.5; CARBPSYN-RXN)
   enzyme: carbamoyl-phosphate synthase (glutamine-hydrolyzing), encoded by Zm00018ab165450, Zm00018ab195910, Zm00018ab262190, Zm00018ab374620
3. L-ornithine + carbamoyl phosphate <=> H+ + L-citrulline + phosphate (EC 2.1.3.3; ORNCARBAMTRANSFER-RXN)
   enzyme: ornithine carbamoyltransferase, encoded by Zm00018ab101370, Zm00018ab101380, Zm00018ab167270, Zm00018ab195660, Zm00018ab261970, Zm00018ab422090, Zm00018ab424770, Zm00018ab439810, Zm00018ab439830
   follows step 8
4. L-citrulline [in] => L-citrulline [out] (TRANS-RXN-227)
   no enzyme is linked to this step in the database
5. L-citrulline [in] => L-citrulline [out] (TRANS-RXN-228)
   no enzyme is linked to this step in the database
6. H+ + L-citrulline + phosphate => L-ornithine + carbamoyl phosphate (EC 2.1.3.3; RXN-13482)
   no enzyme is linked to this step in the database
7. L-ornithine [in] => L-ornithine [out] (TRANS-RXN-229)
   no enzyme is linked to this step in the database
8. L-ornithine [in] => L-ornithine [out] (TRANS-RXN-230)
   no enzyme is linked to this step in the database
9. carbamoyl phosphate + ADP + H2O + H+ <=> ammonium + hydrogen carbonate + ATP (EC 2.7.2.2; CARBAMATE-KINASE-RXN)
   no enzyme is linked to this step in the database
   follows step 6

Genes (20): Zm00018ab009410, Zm00018ab049330, Zm00018ab057240, Zm00018ab197640, Zm00018ab263830, Zm00018ab418540, Zm00018ab454060, Zm00018ab165450, Zm00018ab195910, Zm00018ab262190, Zm00018ab374620, Zm00018ab101370, Zm00018ab101380, Zm00018ab167270, Zm00018ab195660, Zm00018ab261970, Zm00018ab422090, Zm00018ab424770, Zm00018ab439810, Zm00018ab439830

Identifier: PWY-7060
Pathway class: Photosynthesis
Linked pathways: CO2 -> Calvin-Benson-Bassham cycle

Summary (from the reference record of this pathway):
In plants photorespiratory glycine oxidation in leaf mitochondria yields ammonia in large amounts. The excessive amount of cytotoxic ammonia inside mitochondria is refixed into glutamate in the chloroplasts [PMID 19555410] since the critical enzyme glutamate synthase (GOGAT) is exclusively located in the chloroplasts. However our knowledge about how ammonia is shuffled from mitochondria into chloroplasts is incomplete. The original thoughts are that ammonia itself is either actively or passively transported into chloroplasts and it is in the chloroplasts where ammonia is refixed. Two other proposals emerged since the discovery of a mitochondrial localized glutamine synthase which suggested that ammonia is refixed into glutamine within mitochondria [PMID 15273293] and transported, in the form of either glutamine [PMID 16143558] or citrulline [PMID 15273293, 8278506] into chloroplasts thereafter. In the form of citrulline, the ornithine-citrulline shuttle not only transfers ammonia from mitochondria to chloroplasts, it also simultaneously transfers one molecule of CO2 that is released from photorespiration back into chloroplasts for refixation. However, this proposed dual-functional shuttle comes with an energy cost. Comparing to the conventional proposal of direct ammonia transfer, it would consume two additional molecules of ATP. On the other hand, the glutamine-glutamate shuttle although only transfers ammonia would not cost any additional energy [PMID 16143558]. Up to date, there is not enough evidence to distinguish which one(s) of the three scenarios operate in vivo.
